A KEGG organism pathway
Organism: Mirounga leonina (Southern elephant seal) (Eukaryotes > Animals > Mammals > Carnivora)
The steps and any description are KEGG's general ones. This genome's genes are matched to them by orthology.

[Interactions and regulation (reference wiring, genes placed by orthology)]
* Dopamine activates DRD2, DRD1, DRD5 and DRD3/DRD4.
* DRD2 indirectly inhibits TH.
* DRD5 activates GNAQ and GNAL group (GNAL, 118023087 [GNAS], 118024008 [GNAS], 118024010 [GNAS]).
* GNAL group activates ADCY5.
* ADCY5 activates 3',5'-Cyclic AMP.
* 3',5'-Cyclic AMP activates PRKACA/PRKACB.
* PRKACA/PRKACB activates CREB1 group (CREB1, ATF2, ATF4, CREB3L3, CREB3L4, CREB3L1, CREB3, CREB3L2, CREB5, ATF6B), PPP1R1B, CACNA1C/CACNA1D, GRIN2A/GRIN2B and GRIA1 group (GRIA1, GRIA2, GRIA3, GRIA4) by phosphorylation.
* PRKACA/PRKACB indirectly activates MAPK11 group (MAPK11, MAPK12, MAPK13, MAPK14, MAPK8, MAPK9, 118010368 [JNK]).
* PRKACA/PRKACB inhibits 118012372 [SCN1A] by phosphorylation.
* MAPK11 group activates FOS.
* PPP1R1B inhibits PPP1CB/PPP1CA/PPP1CC.
* PPP1CB/PPP1CA/PPP1CC inhibits CACNA1C/CACNA1D, GRIN2A/GRIN2B and GRIA1 group by dephosphorylation.
* GNAQ activates PLCB2 group (PLCB2, PLCB4, PLCB1, PLCB3).
* PLCB2 group activates D-myo-Inositol 1,4,5-trisphosphate and Diacylglycerol.
* D-myo-Inositol 1,4,5-trisphosphate activates ITPR1/ITPR2/ITPR3.
* Diacylglycerol activates PRKCA/PRKCB/PRKCG.
* PRKCA/PRKCB/PRKCG activates FOS.
* DRD1 activates GNAQ and GNAL group.
* DRD1 binds CALY.
* DRD2 activates SLC6A3.
* DRD2 activates GNAI2 group (GNAI2, GNAI3, GNAI1, GNAO1, GNB1, GNB2, GNB3, GNB4, GNB5, GNG2, GNG3, GNG4, GNG5, GNG7, GNG8, GNG10, GNG11, GNG14, GNG12, GNG13, GNGT1, GNGT2, 118009573 [GNG5], 118010631 [GNG5], 118001310 [GNG10], 118022245 [GNG10], 118003372 [GNG11]) and the complex of ARRB2/ARRB1 + PPP2CB group (PPP2CB, PPP2CA, PPP2R1A, PPP2R1B, PPP2R2D, PPP2R2C, PPP2R2B, PPP2R2A, PPP2R3A, PPP2R3B, PPP2R5D, PPP2R5E, PPP2R5C, PPP2R5A, PPP2R5B, 118002828 [PPP2R3], 118002870 [PPP2R3]).
* GNAI2 group activates KCNJ3 group (KCNJ3, KCNJ6, KCNJ9, KCNJ5) and PLCB2 group.
* GNAI2 group inhibits CACNA1A/CACNA1B, 118012372 [SCN1A] and ADCY5.
* DRD3/DRD4 activates GNAI2 group.
* Calcium cation activates CALM3 group (CALM3, CALM1, CALML4, CALM2, CALML6, CALML3, 118012486 [CALM], 118016596 [CALM], 118020691 [CALM], 118021903 [CALM]), PRKCA/PRKCB/PRKCG and CREB1 group.
* CALM3 group activates PPP3CB/PPP3CC/PPP3CA and CAMK2G group (CAMK2G, CAMK2B, CAMK2D, 118006598 [CAMK2], 118006728 [CAMK2]).
* PPP3CB/PPP3CC/PPP3CA inhibits PPP1R1B and CACNA1C/CACNA1D by dephosphorylation.
* PPP2CB group inhibits AKT1/AKT3/AKT2 by dephosphorylation.
* AKT1/AKT3/AKT2 inhibits GSK3A/GSK3B by phosphorylation.
* GSK3A/GSK3B indirectly inhibits GRIN2A/GRIN2B and the complex of KIF5B/KIF5A/KIF5C + GRIA1 group.
* GSK3A/GSK3B indirectly activates the complex of CLOCK + BMAL1.

[Genes]
* MAPK11 (117997742): mitogen-activated protein kinase 11 isoform X1 [K04441; EC 2.7.11.24]
* MAPK12 (117997743): mitogen-activated protein kinase 12 [K04441; EC 2.7.11.24]
* PPP2R2D (117997823): serine/threonine-protein phosphatase 2A 55 kDa regulatory subunit B delta isoform isoform X1 [K04354]
* PRKCG (117997993): protein kinase C gamma type [K19663; EC 2.7.11.13]
* GNG8 (117998037): guanine nucleotide-binding protein G(I)/G(S)/G(O) subunit gamma-8 [K04544]
* GSK3A (117998062): glycogen synthase kinase-3 alpha [K08822; EC 2.7.11.26]
* CALM3 (117998176): calmodulin-3 [K02183]
* PPP2R1A (117998379): serine/threonine-protein phosphatase 2A 65 kDa regulatory subunit A alpha isoform isoform X1 [K03456]
* KIF5B (117998425): kinesin-1 heavy chain isoform X1 [K10396; EC 5.6.1.3]
* ATF4 (117998657): cyclic AMP-dependent transcription factor ATF-4 [K04374]
* PRKCB (117999123): protein kinase C beta type isoform X1 [K19662; EC 2.7.11.13]
* GNB2 (117999428): guanine nucleotide-binding protein G(I)/G(S)/G(T) subunit beta-2 [K04537]
* COMT (117999784): catechol O-methyltransferase isoform X1 [K00545; EC 2.1.1.6]
* ARRB2 (117999973): beta-arrestin-2 [K04439]
* KCNJ6 (118000439): G protein-activated inward rectifier potassium channel 2 [K05000]
* DRD3 (118000626): D(3) dopamine receptor isoform X1 [K04146]
* MAPK13 (118001095): mitogen-activated protein kinase 13 [K04441; EC 2.7.11.24]
* PPP2R5D (118001186): serine/threonine-protein phosphatase 2A 56 kDa regulatory subunit delta isoform [K11584]
* MAPK14 (118001265): mitogen-activated protein kinase 14 isoform X1 [K04441; EC 2.7.11.24]
* 118001310: guanine nucleotide-binding protein G(I)/G(S)/G(O) subunit gamma-10 [K04545]
* ITPR3 (118001326): inositol 1,4,5-trisphosphate receptor type 3 isoform X1 [K04960]
* AKT1 (118002024): RAC-alpha serine/threonine-protein kinase [K04456; EC 2.7.11.1]
* FOS (118002212): proto-oncogene c-Fos [K04379]
* PPP2R5E (118002322): serine/threonine-protein phosphatase 2A 56 kDa regulatory subunit epsilon isoform [K11584]
* PPP2R5C (118002344): serine/threonine-protein phosphatase 2A 56 kDa regulatory subunit gamma isoform isoform X1 [K11584]
* CALM1 (118002566): calmodulin-1 [K02183]
* GNG2 (118002589): guanine nucleotide-binding protein G(I)/G(S)/G(O) subunit gamma-2 [K07826]
* 118002828: serine/threonine-protein phosphatase 2A regulatory subunit B'' subunit gamma isoform X1 [K11583]
* 118002870: serine/threonine-protein phosphatase 2A regulatory subunit B'' subunit gamma isoform X1 [K11583]
* PLCB2 (118003092): 1-phosphatidylinositol 4,5-bisphosphate phosphodiesterase beta-2 isoform X1 [K05858; EC 3.1.4.11]
* CALML4 (118003137): LOW QUALITY PROTEIN: calmodulin-like protein 4 [K02183]
* 118003372: guanine nucleotide-binding protein G(I)/G(S)/G(O) subunit gamma-11 [K04546]
* GNB5 (118003742): guanine nucleotide-binding protein subunit beta-5 [K04539]
* 118003895: transmembrane O-methyltransferase [K00545; EC 2.1.1.6]
* PPP2R3A (118004050): serine/threonine-protein phosphatase 2A regulatory subunit B'' subunit alpha isoform X1 [K11583]
* BMAL1 (118004171): aryl hydrocarbon receptor nuclear translocator-like protein 1 isoform X1 [K02296]
* ARRB1 (118004271): beta-arrestin-1 isoform X1 [K04439]
* PRKACA (118005070): cAMP-dependent protein kinase catalytic subunit alpha [K04345; EC 2.7.11.11]
* CREB3L3 (118005189): cyclic AMP-responsive element-binding protein 3-like protein 3 [K09048]
* ITPR1 (118005236): inositol 1,4,5-trisphosphate receptor type 1 isoform X1 [K04958]
* GNG7 (118005543): guanine nucleotide-binding protein G(I)/G(S)/G(O) subunit gamma-7 [K04543]
* GNAI2 (118005775): guanine nucleotide-binding protein G(i) subunit alpha-2 [K04630]
* GNG14 (118005796): putative guanine nucleotide-binding protein G(I)/G(S)/G(O) subunit gamma-14 [K04347]
* CACNA1A (118005966): voltage-dependent P/Q-type calcium channel subunit alpha-1A isoform X1 [K04344]
* CACNA1D (118006050): voltage-dependent L-type calcium channel subunit alpha-1D isoform X1 [K04851]
* SLC6A3 (118006229): sodium-dependent dopamine transporter [K05036]
* 118006598: calcium/calmodulin-dependent protein kinase type II subunit alpha [K04515; EC 2.7.11.17]
* GNB4 (118006633): guanine nucleotide-binding protein subunit beta-4 [K04538]
* 118006728: calcium/calmodulin-dependent protein kinase type II subunit alpha [K04515; EC 2.7.11.17]
* ADCY5 (118007016): adenylate cyclase type 5 [K08045; EC 4.6.1.1]
* GSK3B (118007057): glycogen synthase kinase-3 beta isoform X1 [K03083; EC 2.7.11.26]
* PPP1CB (118007723): serine/threonine-protein phosphatase PP1-beta catalytic subunit [K06269; EC 3.1.3.16]
* CALM2 (118008161): calmodulin-2 [K02183]
* KIF5A (118008426): kinesin heavy chain [K10396; EC 5.6.1.3]
* MAOA (118009417): amine oxidase [flavin-containing] A [K00274; EC 1.4.3.4]
* MAOB (118009422): amine oxidase [flavin-containing] B isoform X1 [K00274; EC 1.4.3.4]
* 118009573: guanine nucleotide-binding protein G(I)/G(S)/G(O) subunit gamma-5 [K04542]
* PPP2CB (118009990): serine/threonine-protein phosphatase 2A catalytic subunit beta isoform [K04382; EC 3.1.3.16]
* DRD5 (118010291): D(1B) dopamine receptor [K05840]
* 118010368: mitogen-activated protein kinase 10 isoform X1 [K04440; EC 2.7.11.24]
* CLOCK (118010514): circadian locomoter output cycles protein kaput isoform X1 [K02223; EC 2.3.1.48]
* 118010631: guanine nucleotide-binding protein G(I)/G(S)/G(O) subunit gamma-5 [K04542]
* PPP2R2C (118010733): protein phosphatase 2, regulatory subunit B, gamma [K04354]
* PLCB4 (118011244): 1-phosphatidylinositol 4,5-bisphosphate phosphodiesterase beta-4 isoform X1 [K05858; EC 3.1.4.11]
* PLCB1 (118011247): 1-phosphatidylinositol 4,5-bisphosphate phosphodiesterase beta-1 isoform X1 [K05858; EC 3.1.4.11]
* CREB1 (118012101): cyclic AMP-responsive element-binding protein 1 isoform X1 [K05870]
* ATF2 (118012308): cyclic AMP-dependent transcription factor ATF-2 isoform X1 [K04450]
* 118012372: voltage-gated sodium channel type I alpha [K04833]
* KCNJ3 (118012436): G protein-activated inward rectifier potassium channel 1 [K04997]
* KIF5C (118012462): kinesin heavy chain [K10396; EC 5.6.1.3]
* 118012486: calmodulin-like [K02183]
* GRIA3 (118012530): glutamate receptor 3 [K05199]
* GNG4 (118012933): guanine nucleotide-binding protein G(I)/G(S)/G(O) subunit gamma-4 [K04541]
* DRD2 (118013064): D(2) dopamine receptor isoform X1 [K04145]
* GRIA4 (118013168): glutamate receptor 4 isoform X1 [K05200]
* PPP2R1B (118013220): serine/threonine-protein phosphatase 2A 65 kDa regulatory subunit A beta isoform isoform X1 [K03456]
* KCNJ5 (118013394): G protein-activated inward rectifier potassium channel 4 isoform X1 [K04999]
* KCNJ9 (118013780): G protein-activated inward rectifier potassium channel 3 [K05002]
* CREB3L4 (118013832): cyclic AMP-responsive element-binding protein 3-like protein 4 isoform X1 [K09048]
* PPP2R5A (118014309): serine/threonine-protein phosphatase 2A 56 kDa regulatory subunit alpha isoform isoform X1 [K11584]
* AKT3 (118014553): RAC-gamma serine/threonine-protein kinase isoform X1 [K04456; EC 2.7.11.1]
* TH (118015655): tyrosine 3-monooxygenase isoform X1 [K00501; EC 1.14.16.2]
* DRD4 (118015661): LOW QUALITY PROTEIN: D(4) dopamine receptor [K04147]
* DRD1 (118015751): D(1A) dopamine receptor [K04144]
* GRIA1 (118015797): glutamate receptor 1 isoform X1 [K05197]
* CREB3L1 (118015807): cyclic AMP-responsive element-binding protein 3-like protein 1 [K09048]
* GNG3 (118015951): guanine nucleotide-binding protein G(I)/G(S)/G(O) subunit gamma-3 [K04540]
* PLCB3 (118015997): 1-phosphatidylinositol 4,5-bisphosphate phosphodiesterase beta-3 [K05858; EC 3.1.4.11]
* PPP2R5B (118016017): serine/threonine-protein phosphatase 2A 56 kDa regulatory subunit beta isoform [K11584]
* PPP1CA (118016125): serine/threonine-protein phosphatase PP1-alpha catalytic subunit [K06269; EC 3.1.3.16]
* 118016596: calmodulin-1-like [K02183]
* PPP2CA (118016640): serine/threonine-protein phosphatase 2A catalytic subunit alpha isoform [K04382; EC 3.1.3.16]
* PPP2R2B (118016779): serine/threonine-protein phosphatase 2A 55 kDa regulatory subunit B beta isoform isoform X1 [K04354]
* CACNA1B (118017467): voltage-dependent N-type calcium channel subunit alpha-1B isoform X1 [K04849]
* GNG10 (118017819): guanine nucleotide-binding protein G(I)/G(S)/G(O) subunit gamma-10 [K04545]
* CREB3 (118017967): cyclic AMP-responsive element-binding protein 3 isoform X1 [K09048]
* PPP1CC (118018468): serine/threonine-protein phosphatase PP1-gamma catalytic subunit [K06269; EC 3.1.3.16]
* GNAI3 (118019030): guanine nucleotide-binding protein G(i) subunit alpha [K04630]
* GNG5 (118019223): guanine nucleotide-binding protein G(I)/G(S)/G(O) subunit gamma-5 [K04542]
* PRKACB (118019227): cAMP-dependent protein kinase catalytic subunit beta isoform X1 [K04345; EC 2.7.11.11]
* GNG12 (118019289): guanine nucleotide-binding protein G(I)/G(S)/G(O) subunit gamma-12 [K04347]
* CALML6 (118019658): calmodulin-like protein 6 [K02183]
* GNB1 (118020099): guanine nucleotide-binding protein G(I)/G(S)/G(T) subunit beta-1 [K04536]
* GNAI1 (118020679): guanine nucleotide-binding protein G(i) subunit alpha-1 [K04630]
* 118020691: calmodulin-1-like [K02183]
* GNG11 (118020767): guanine nucleotide-binding protein G(I)/G(S)/G(O) subunit gamma-11 [K04546]
* GNGT1 (118020768): guanine nucleotide-binding protein G(T) subunit gamma-T1 [K04548]
* CALY (118021040): neuron-specific vesicular protein calcyon [K15493]
* CREB3L2 (118021134): cyclic AMP-responsive element-binding protein 3-like protein 2 [K09048]
* CREB5 (118021299): cyclic AMP-responsive element-binding protein 5 [K09047]
* PPP3CB (118021556): serine/threonine-protein phosphatase 2B catalytic subunit beta isoform isoform X1 [K04348; EC 3.1.3.16]
* CALML3 (118021620): calmodulin-like protein 3 [K02183]
* GNG13 (118021679): guanine nucleotide-binding protein G(I)/G(S)/G(O) subunit gamma-13 [K04547]
* CAMK2G (118021697): calcium/calmodulin-dependent protein kinase type II subunit gamma isoform X1 [K04515; EC 2.7.11.17]
* GRIN2A (118021822): glutamate receptor ionotropic, NMDA 2A [K05209]
* 118021903: calmodulin-like [K02183]
* PPP3CC (118022080): serine/threonine-protein phosphatase 2B catalytic subunit gamma isoform isoform X1 [K04348; EC 3.1.3.16]
* PPP2R2A (118022103): serine/threonine-protein phosphatase 2A 55 kDa regulatory subunit B alpha isoform isoform X1 [K04354]
* 118022245: guanine nucleotide-binding protein G(I)/G(S)/G(O) subunit gamma-10 [K04545]
* SLC18A1 (118022364): chromaffin granule amine transporter isoform X1 [K08155]
* GRIA2 (118022427): glutamate receptor 2 isoform X1 [K05198]
* AKT2 (118022658): RAC-beta serine/threonine-protein kinase isoform X1 [K04456; EC 2.7.11.1]
* MAPK8 (118022776): mitogen-activated protein kinase 8 isoform X1 [K04440; EC 2.7.11.24]
* 118023087: guanine nucleotide-binding protein G(s) subunit alpha [K04632]
* GNAO1 (118023770): guanine nucleotide-binding protein G(o) subunit alpha isoform X1 [K04534]
* 118024008: guanine nucleotide-binding protein G(s) subunit alpha [K04632]
* 118024010: guanine nucleotide-binding protein G(s) subunit alpha [K04632]
* PRKCA (118024347): protein kinase C alpha type isoform X1 [K02677; EC 2.7.11.13]
* CAMK2B (118024497): calcium/calmodulin-dependent protein kinase type II subunit beta [K04515; EC 2.7.11.17]
* DDC (118024528): aromatic-L-amino-acid decarboxylase [K01593; EC 4.1.1.28, 4.1.1.105]
* GNGT2 (118024789): guanine nucleotide-binding protein G(I)/G(S)/G(O) subunit gamma-T2 [K04549]
* PPP1R1B (118025064): protein phosphatase 1 regulatory subunit 1B isoform X1 [K15494]
* ITPR2 (118025560): inositol 1,4,5-trisphosphate receptor type 2 isoform X1 [K04959]
* GRIN2B (118025638): glutamate receptor ionotropic, NMDA 2B [K05210]
* GNB3 (118025725): guanine nucleotide-binding protein G(I)/G(S)/G(T) subunit beta-3 isoform X1 [K07825]
* CACNA1C (118025809): voltage-dependent L-type calcium channel subunit alpha-1C isoform X1 [K04850]
* GNAQ (118026266): guanine nucleotide-binding protein G(q) subunit alpha [K04634]
* GNAL (118026436): guanine nucleotide-binding protein G(olf) subunit alpha isoform X1 [K04633]
* MAPK9 (118026506): mitogen-activated protein kinase 9 isoform X1 [K04440; EC 2.7.11.24]
* PPP2R3B (118026663): serine/threonine-protein phosphatase 2A regulatory subunit B'' subunit beta isoform X1 [K11583]
* SLC18A2 (118026872): synaptic vesicular amine transporter [K08155]
* PPP3CA (118027044): serine/threonine-protein phosphatase 2B catalytic subunit alpha isoform isoform X1 [K04348; EC 3.1.3.16]
* CAMK2D (118027107): calcium/calmodulin-dependent protein kinase type II subunit delta isoform X1 [K04515; EC 2.7.11.17]
* ATF6B (118027308): cyclic AMP-dependent transcription factor ATF-6 beta isoform X1 [K09049]

[Compounds on the reference map, across all species]
Calcium cation; L-Tyrosine; Diacylglycerol; Potassium cation; 3,4-Dihydroxy-L-phenylalanine; 3',5'-Cyclic AMP; 3,4-Dihydroxyphenylacetate; D-myo-Inositol 1,4,5-trisphosphate; Sodium cation; Dopamine; Homovanillate; 3-Methoxytyramine

The pathway described above: Dopaminergic synapse - Mirounga leonina (Southern elephant seal)
KEGG pathway mlx04728
Class: Organismal Systems > Nervous system

Dopamine (DA) is an important and prototypical slow neurotransmitter in the mammalian brain, where it controls a variety of functions including locomotor activity, motivation and reward, learning and memory, and endocrine regulation. Once released from presynaptic axonal terminals, DA interacts with at least five receptor subtypes in the central nervous system (CNS), which have been divided into two groups: the D1-like receptors (D1Rs), comprising D1 and D5 receptors, both positively coupled to adenylyl cyclase and cAMP production, and the D2-like receptors (D2Rs), comprising D2, D3, and D4 receptors, whose activation results in inhibition of adenylyl cyclase and suppression of cAMP production. In addition, D1Rs and D2Rs modulate intracellular Ca2+ levels and a number of Ca2+ -dependent intracellular signaling processes. Through diverse cAMP- and Ca2+-dependent and - independent mechanisms, DA influences neuronal activity, synaptic plasticity, and behavior. Presynaptically localized D2Rs regulate synthesis and release of DA as the main autoreceptor of the dopaminergic system.

[Related pathways]
* Tyrosine metabolism; Calcium signaling pathway; Synaptic vesicle cycle; Glutamatergic synapse; Parkinson disease
